One subsystem of AGORA2 Corynebacterium ammoniagenes DSM 20306, a genome-scale metabolic model of Corynebacterium ammoniagenes DSM 20306, version 2.01: 8 reactions and 10 genes.

- Menaquinol 8 + Phosphoadenosine phosphosulfate → 2 proton + Menaquinone 8 + adenosine 3,5-bismonophosphate(4-) + Sulfite in the cytosol. Adenosine phosphosulfate reductase (Menaquinol) (EC 1.8.4.8), encoded by 649754.3.1475_12.peg.
- 3 Oxidized ferredoxin + 3 Water + Hydrogen sulfide ⇌ 3 Reduced ferredoxin + 2 proton + Sulfite in the cytosol. Sulfite reductase (ferredoxin) (EC 1.8.7.1), encoded by g.2775.peg.842.
- 5 proton + 3 Nicotinamide adenine dinucleotide phosphate - reduced + Sulfite → 3 Water + Hydrogen sulfide + 3 Nicotinamide adenine dinucleotide phosphate in the cytosol. sulfite reductase (NADPH2) (EC 1.8.1.2), encoded by 649754.3.1232_16.peg.
- 2 Reduced glutathione + thiosulfate(2-) ⇌ Oxidized glutathione + Hydrogen sulfide + Sulfite in the cytosol. Thiosulfate thiol sulfurtransferase, encoded by g.2775.peg.1878.
- ATP + GTP + Water + sulfate → 5-adenylyl sulfate(2-) + GDP + hydrogenphosphate + Diphosphate in the cytosol. Sulfate adenyltransferase (EC 2.7.7.4), encoded by 649754.3.peg.1473 or 649754.3.peg.1474.
- Reduced FMN + O2 + Taurine → Aminoacetaldehyde + FMN + Water + proton + Sulfite in the cytosol. FMN-dependent monooxygenase taurine, encoded by g.2775.peg.1572.
- Water + Phosphoadenosine phosphosulfate + Reduced thioredoxin → AMP + 2 proton + hydrogenphosphate + Sulfite + Oxidized thioredoxin in the cytosol. AMP,sulfite:thioredoxin-disulfide oxidoreductase(adenosine-5-phosphosulfate-forming) (EC 1.8.4.10), encoded by g.2775.peg.936 and g.2775.peg.936.
- proton + Nicotinamide adenine dinucleotide phosphate - reduced + Oxidized thioredoxin ⇌ Nicotinamide adenine dinucleotide phosphate + Reduced thioredoxin in the cytosol. Thioredoxin reductase (EC 1.8.1.9), encoded by g.2775.peg.879 or g.2775.peg.2339.

Subsystem: Sulfur metabolism